# External stimuli response > temperature

Organism: Dioscorea dumetorum
Source: MapMan bin assignment (PLAZA 5.0)

External stimuli response > temperature > sensing and signalling (9):
DDU095G0008, DDU256G0591, DDU389G0033, DDU436G0023, DDU526G0154, DDU565G0132, DDU693G0660, DDU791G0041, DDU801G0044

External stimuli response > temperature > heat response (7):
- DDU681G0145
- DDU274G0366
- DDU002G0316
- DDU775G0182
- DDU245G0004
- DDU485G0001
- DDU407G0225

External stimuli response > temperature > cold response (13):
- DDU002G0339
- DDU049G0235
- DDU205G0022
- DDU272G0464
- DDU273G0269
- DDU273G0377
- DDU469G0311
- DDU469G0382
- DDU479G0189
- DDU612G0048
- DDU689G0213
- DDU729G0005
- DDU826G0013

Identifier: 26.4
Parent bin: External stimuli response
Child terms with annotated genes: External stimuli response > temperature > sensing and signalling (9); External stimuli response > temperature > heat response (7); External stimuli response > temperature > cold response (13)
